Organism: Sphingobium xenophagum. Proteins placed by automatic annotation (unreviewed entries).

Sub-pathway: L-leucine from 3-methyl-2-oxobutanoate
Step 1 of 4: 2-isopropylmalate synthase (EC 2.3.3.13). Genes: leuA (MBESOW_P1787, A0A401J1N9)
  3-methyl-2-oxobutanoate + acetyl-CoA + H2O = (2S)-2-isopropylmalate + CoA + H(+) [RHEA:21524]
Step 2 of 4: 3-isopropylmalate dehydratase (EC 4.2.1.33). Genes: leuD (MBESOW_P1350, A0A249MQ96), leuC (MBESOW_P1348, A0A401J0E4)
  (2R,3S)-3-isopropylmalate = (2S)-2-isopropylmalate [RHEA:32287]
Step 3 of 4: 3-isopropylmalate dehydrogenase (EC 1.1.1.85). Genes: leuB (MBESOW_P2676, A0A401J4B5)
  (2R,3S)-3-isopropylmalate + NAD(+) = 4-methyl-2-oxopentanoate + CO2 + NADH [RHEA:32271]
Step 4 of 4: branched-chain-amino-acid transaminase (EC 2.6.1.42). Genes: MBESOW_P3195 (A0A401J5R3)
  L-leucine + 2-oxoglutarate = 4-methyl-2-oxopentanoate + L-glutamate [RHEA:18321]
  L-isoleucine + 2-oxoglutarate = (S)-3-methyl-2-oxopentanoate + L-glutamate [RHEA:24801]
  L-valine + 2-oxoglutarate = 3-methyl-2-oxobutanoate + L-glutamate [RHEA:24813]

Pathway: L-leucine biosynthesis (amino-acid biosynthesis) in Sphingobium xenophagum.
